Paraburkholderia_fungorum_MAG_01__testmultiplegenomes_RAST_fbamodel_SEED_model (TheMEMOLab/SalmonMicrobialGenomeAtlas_SMGA): genome-scale metabolic model of Paraburkholderia fungorum
File Paraburkholderia_fungorum_MAG_01__testmultiplegenomes.RAST.fbamodel.sbml in the GitHub repository TheMEMOLab/SalmonMicrobialGenomeAtlas_SMGA.

The model has 1036 reactions, 1123 metabolites and 635 genes. Metabolites by compartment: cytosol_0 897, extracellular_0 226.
The model file names no subsystems; reactions are grouped by the subsystem or pathway that their identifiers have in BiGG, VMH, KEGG or MetaCyc, so a group may be only a fragment of its pathway.

Subsystems (reactions, genes):
- Reactions with no subsystem: 209, 164
- Transport: 132, 116
- Exchange and demand reactions: 115, 0
- Purine metabolism: 46, 31
- Pyrimidine metabolism: 29, 21
- Porphyrin and chlorophyll metabolism: 23, 15
- Glycine, serine and threonine metabolism: 22, 24
- Fatty acid biosynthesis: 20, 17
- Fatty acid elongation: 18, 10
- Arginine and proline metabolism: 18, 22
- Phenylalanine, tyrosine and tryptophan biosynthesis: 18, 16
- Lipopolysaccharide biosynthesis: 18, 10
- Cysteine and methionine metabolism: 15, 12
- Ubiquinone and other terpenoid-quinone biosynthesis: 14, 10
- Fatty Acid Degradation: 12, 12
- Folate biosynthesis: 12, 9
- Alanine, aspartate and glutamate metabolism: 12, 16
- Terpenoid backbone biosynthesis: 12, 4
- Phenylalanine metabolism: 11, 20
- Histidine metabolism: 11, 18
- Pentose phosphate pathway: 10, 7
- Nicotinate and nicotinamide metabolism: 10, 11
- Pantothenate and CoA biosynthesis: 10, 7
- Glycolysis / Gluconeogenesis: 9, 13
- Glyoxylate and dicarboxylate metabolism: 9, 13
- Pyruvate metabolism: 9, 9
- Thiamine metabolism: 9, 7
- Lysine biosynthesis: 9, 6
- Citrate cycle (TCA cycle): 8, 8
- Valine, leucine and isoleucine degradation: 8, 12
- Amino sugar and nucleotide sugar metabolism: 8, 7
- One carbon pool by folate: 7, 6
- Valine, leucine and isoleucine biosynthesis: 7, 7
- Galactose metabolism: 7, 7
- Fructose and mannose metabolism: 6, 5
- Streptomycin biosynthesis: 6, 4
- Vitamin B6 metabolism: 6, 4
- Glycerophospholipid metabolism: 5, 3
- Tryptophan metabolism: 5, 3
- Starch and sucrose metabolism: 5, 3
- Propanoate metabolism: 5, 6
- Biotin metabolism: 5, 4
- biotin biosynthesis I: 5, 8
- molybdenum cofactor biosynthesis: 5, 5
- Glutathione metabolism: 4, 8
- Ascorbate and aldarate metabolism: 4, 4
- beta-Alanine metabolism: 4, 10
- superpathway of chorismate metabolism: 4, 3
- Riboflavin metabolism: 3, 2
- Methane metabolism: 3, 2
- Glycerolipid metabolism: 3, 8
- Sulfur metabolism: 3, 3
- Pentose and glucuronate interconversions: 3, 3
- Carotenoid biosynthesis: 3, 1
- Inositol phosphate metabolism: 3, 3
- Synthesis and degradation of ketone bodies: 3, 4
- Peptidoglycan biosynthesis: 3, 1
- glycerol-3-phosphate to cytochrome bo oxidase electron transfer: 2, 1
- Carbon fixation in photosynthetic organisms: 2, 2
- Nitrogen metabolism: 2, 2
- aerobic respiration I (cytochrome c): 2, 5
- Lysine degradation: 2, 1
- Lipid A-core biosynthesis (E. coli K-12): 2, 2
- Benzoate degradation: 2, 4
- adenosylcobalamin biosynthesis II (aerobic): 2, 1
- long-chain fatty acid activation: 2, 4
- bis(guanylyl molybdenum cofactor) biosynthesis: 2, 1
- D-Glutamine and D-glutamate metabolism: 2, 0
- (aminomethyl)phosphonate degradation: 1, 1
- glycerol degradation I: 1, 1
- superoxide radicals degradation: 1, 2
- ATP biosynthesis: 1, 9
- Carbon fixation pathways in prokaryotes: 1, 2
- pentose phosphate pathway (oxidative branch) I: 1, 2
- methanogenesis from H2 and CO2: 1, 1
- superpathway of cytosolic glycolysis (plants), pyruvate dehydrogenase and TCA cycle: 1, 0
- superpathway of (Kdo)2-lipid A biosynthesis: 1, 1
- spermine and spermidine degradation I: 1, 1
- Aminobenzoate degradation: 1, 1
- Cyanoamino acid metabolism: 1, 2
- L-lysine biosynthesis I: 1, 1
- D-Alanine metabolism: 1, 1
- glycerol degradation V: 1, 2
- Geraniol degradation: 1, 1
- Tyrosine metabolism: 1, 3
- Butanoate metabolism: 1, 4
- ketogluconate metabolism: 1, 1
- trehalose biosynthesis I: 1, 1
- 9-decynoate biosynthesis: 1, 4
- beta-alanine biosynthesis II: 1, 1
- thiamine diphosphate biosynthesis I (E. coli): 1, 1
- thiazole biosynthesis II (aerobic bacteria): 1, 1
- L-lysine degradation VII: 1, 0
- prenylated FMNH2 biosynthesis: 1, 2
- biotin biosynthesis II: 1, 1
- guanylyl molybdenum cofactor biosynthesis: 1, 1
- lipoate biosynthesis and incorporation III (Bacillus): 1, 1
- iron reduction and absorption: 1, 0
- vancomycin resistance I: 1, 0

Biomass reaction GramNegativeBiomass auto biomass: 0.0199592 dCTP + 0.00280616 Ubiquinone-8 + 0.00280616 Tetrahydrofolate + 0.285438 L-Lysine + 35.5403 H2O + Protein biosynthesis + 0.00280616 ACP + 0.50987 Glycine + 0.00280616 Riboflavin + 0.00280616 NAD + DNA replication + 0.120677 L-Tyrosine + 0.219088 L-Glutamate + 0.00280616 Mg + 0.00280616 Sulfate + 0.00280616 Calomide + 0.0199592 dGTP + 0.0120781 TTP + 0.00280616 Putrescine + 0.00280616 FAD + 0.00280616 GSH + 0.00280616 Cu2+ + 0.00280616 BIOT + RNA transcription + 0.00280616 5-Methyltetrahydrofolate + 0.00280616 Fe2+ + 0.00280616 Siroheme + 0.241799 L-Isoleucine + 0.375389 L-Leucine + 0.135407 GTP + 0.184355 L-Proline + 0.00280616 FMN + 0.00280616 Co2+ + 0.427934 L-Alanine + 0.00280616 10-Formyltetrahydrofolate + 0.0311453 Phosphatidylglycerol dioctadecanoyl + 0.00280616 UDP-N-acetylglucosamine + 0.0472019 L-Tryptophan + 0.00280616 TPP + 0.352233 L-Valine + 0.00280616 Ca2+ + 0.179456 L-Serine + 0.00280616 CoA + 0.0250106 core oligosaccharide lipid A + 0.0311453 Stearoylcardiolipin (B. subtilis) + 0.219088 L-Glutamine + 0.127801 L-Methionine + 0.0792636 L-Histidine + 0.154519 L-Phenylalanine + 0.00280616 NADP + 0.00280616 fe3 + 0.00280616 Menaquinone 8 + 0.246697 L-Arginine + 0.00280616 Zn2+ + 0.00280616 2-Demethylmenaquinone 8 + 40.1102 ATP + 0.0250106 Peptidoglycan polymer (n subunits) + 0.200831 L-Asparagine + 0.00280616 Mn2+ + 0.0761465 L-Cysteine + 0.200831 L-Aspartate + 0.00280616 Spermidine + 0.00280616 Heme + 0.0250106 Bactoprenyl diphosphate + 0.00280616 S-Adenosyl-L-methionine + 0.00280616 K+ + 0.211073 L-Threonine + 0.0841036 CTP + 0.0311453 phosphatidylethanolamine dioctadecanoyl + 0.00280616 Pyridoxal phosphate + 0.0120781 dATP + 0.00280616 Cl- + 0.0908319 UTP => Biomass + 40 ADP + 39.9972 Phosphate + 0.0250106 Peptidoglycan polymer (n-1 subunits) + 0.00280616 apo-ACP + 40 H+ + 0.484593 PPi + 0.00280616 Cobinamide + 0.00280616 Dimethylbenzimidazole